Phytoene biosynthesis in Amycolatopsis bartoniae

Class: Carotenoid biosynthesis. Proteins placed by automatic annotation (unreviewed entries).

Other members. Genes: crtB (GCM10017566_09070, A0A8H9M916), crtB (GCM10017566_27540, A0A8H9M9Y2)
